A KEGG organism pathway
Organism: Obesumbacterium proteus (Prokaryotes > Bacteria > Enterobacteria > Obesumbacterium)
Genes are placed on KEGG's reference pathway by orthology. The organism may not use every step.

Reaction sequence 1:
1) D-Erythrose 4-phosphate <=> 4-Phospho-D-erythronate. D-Erythrose 4-phosphate + NAD+ + H2O <=> 4-Phospho-D-erythronate + NADH + H+ (R01825, EC 1.2.1.72). Catalysed by D-erythrose 4-phosphate dehydrogenase: gapA (DSM2777_21875).
2) 4-Phospho-D-erythronate <=> 2-Oxo-3-hydroxy-4-phosphobutanoate. 4-Phospho-D-erythronate + NAD+ <=> 2-Oxo-3-hydroxy-4-phosphobutanoate + NADH + H+ (R04210, EC 1.1.1.290). Catalysed by erythronate-4-phosphate dehydrogenase: DSM2777_18275.
3) 2-Oxo-3-hydroxy-4-phosphobutanoate <=> O-Phospho-4-hydroxy-L-threonine. O-Phospho-4-hydroxy-L-threonine + 2-Oxoglutarate <=> 2-Oxo-3-hydroxy-4-phosphobutanoate + L-Glutamate (R05085, EC 2.6.1.52). Catalysed by phosphoserine aminotransferase: DSM2777_13525.
4) O-Phospho-4-hydroxy-L-threonine => 2-Amino-3-oxo-4-phosphonooxybutyrate. O-Phospho-4-hydroxy-L-threonine + NAD+ <=> 2-Amino-3-oxo-4-phosphonooxybutyrate + NADH + H+ (R05681, EC 1.1.1.262). Catalysed by 4-hydroxythreonine-4-phosphate dehydrogenase: pdxA (DSM2777_07030).
5) 2-Amino-3-oxo-4-phosphonooxybutyrate => 3-Amino-2-oxopropyl phosphate. 2-Amino-3-oxo-4-phosphonooxybutyrate <=> 3-Amino-2-oxopropyl phosphate + CO2 (R07406, EC 1.1.1.262). Catalysed by 4-hydroxythreonine-4-phosphate dehydrogenase: pdxA.
6) 3-Amino-2-oxopropyl phosphate => Pyridoxine phosphate. 3-Amino-2-oxopropyl phosphate + 1-Deoxy-D-xylulose 5-phosphate <=> Pyridoxine phosphate + Orthophosphate + 2 H2O (R05838, EC 2.6.99.2). Catalysed by pyridoxine 5-phosphate synthase: DSM2777_20530.
7) Pyridoxine phosphate => Pyridoxal phosphate. Pyridoxine phosphate + Oxygen <=> Hydrogen peroxide + Pyridoxal phosphate (R00278, EC 1.4.3.5). Catalysed by pyridoxamine 5'-phosphate oxidase: DSM2777_16105.

Further reactions:
* O-Phospho-4-hydroxy-L-threonine => 4-Hydroxy-L-threonine. O-Phospho-4-hydroxy-L-threonine + H2O <=> 4-Hydroxy-L-threonine + Orthophosphate (R05086, EC 4.2.3.1). Catalysed by threonine synthase: DSM2777_06820.
* Pyridoxal => Pyridoxal phosphate. ATP + Pyridoxal <=> ADP + Pyridoxal phosphate (R00174, EC 2.7.1.35). Catalysed by pyridoxine kinase: DSM2777_16115.
* Pyridoxal phosphate => Pyridoxal. Pyridoxal phosphate + H2O <=> Pyridoxal + Orthophosphate (R00173, EC 3.1.3.74). Catalysed by pyridoxal phosphatase: DSM2777_18850; sugar-phosphatase / pyridoxal phosphatase: DSM2777_04450.
* Pyridoxine <=> Pyridoxal. Pyridoxine + Oxygen <=> Pyridoxal + Hydrogen peroxide (R01711, EC 1.4.3.5). Catalysed by pyridoxamine 5'-phosphate oxidase: DSM2777_16105.
* Pyridoxine => Pyridoxine phosphate. ATP + Pyridoxine <=> ADP + Pyridoxine phosphate (R01909, EC 2.7.1.35). Catalysed by pyridoxine kinase: DSM2777_16115.
* Pyridoxine phosphate => Pyridoxine. Pyridoxine + Orthophosphate <=> Pyridoxine phosphate + H2O (R01911, EC 3.1.3.74). Catalysed by sugar-phosphatase / pyridoxal phosphatase: DSM2777_04450.
* Pyridoxamine phosphate => Pyridoxal phosphate. Pyridoxamine phosphate + H2O + Oxygen <=> Pyridoxal phosphate + Ammonia + Hydrogen peroxide (R00277, EC 1.4.3.5). Catalysed by pyridoxamine 5'-phosphate oxidase: DSM2777_16105.
* Pyridoxamine <=> Pyridoxal. Pyridoxamine + H2O + Oxygen <=> Pyridoxal + Ammonia + Hydrogen peroxide (R01710, EC 1.4.3.5). Catalysed by pyridoxamine 5'-phosphate oxidase: DSM2777_16105.
* Pyridoxamine => Pyridoxamine phosphate. ATP + Pyridoxamine <=> ADP + Pyridoxamine phosphate (R02493, EC 2.7.1.35). Catalysed by pyridoxine kinase: DSM2777_16115.

Name of this pathway: Vitamin B6 metabolism - Obesumbacterium proteus
KEGG pathway opo00750
Class: Metabolism > Metabolism of cofactors and vitamins

Modules complete in this genome:
* Pyridoxal phosphate biosynthesis, erythrose-4P => pyridoxal-P (M00124)
